EMBL GEMs Haematomicrobium sanguinis DSM 21259: Glycine and Serine Metabolism
Organism: Haematomicrobium sanguinis DSM 21259
11 reactions and 12 genes.
The model file names no subsystems; reactions are grouped by the subsystem or pathway that their identifiers have in BiGG, VMH, KEGG or MetaCyc, so a group may be only a fragment of its pathway.

1. D-serine dehydrogenase
   NADP+ + D-Serine <-> 2-Aminomalonate semialdehyde + H+ + NADPH  (cytosol)
   Genes: WP_026530770.1

2. L-serine dehydrogenase, EC 1.1.1.276
   NADP+ + L-Serine <-> 2-Aminomalonate semialdehyde + H+ + NADPH  (cytosol)
   Genes: WP_026530770.1

3. Glycerate kinase, EC 2.7.1.31
   ATP + (R)-Glycerate -> D-Glycerate 2-phosphate + ADP + H+  (cytosol)
   Genes: WP_026529807.1

4. Phosphoglycerate dehydrogenase, EC 1.1.1.95
   3-Phospho-D-glycerate + NAD+ -> 3-Phosphohydroxypyruvate + H+ + NADH  (cytosol)
   Genes: WP_026529323.1 or WP_026530632.1

5. Phosphoserine transaminase, EC 2.6.1.52
   3-Phosphohydroxypyruvate + L-Glutamate -> 2-Oxoglutarate + O-Phospho-L-serine  (cytosol)
   Genes: WP_026531044.1

6. Phosphoserine phosphatase (L-serine), EC 3.1.3.3
   H2O + O-Phospho-L-serine -> Phosphate + L-Serine  (cytosol)
   Genes: WP_084156914.1 or WP_084157192.1

7. Glycine hydroxymethyltransferase, reversible, EC 2.1.2.1
   L-Serine + 5,6,7,8-Tetrahydrofolate <-> Glycine + H2O + 5,10-Methylenetetrahydrofolate  (cytosol)
   Genes: WP_026531092.1

8. Glycine C-acetyltransferase, EC 2.3.1.37
   Acetyl-CoA + Glycine <-> L-2-Amino-3-oxobutanoate + CoA  (cytosol)
   Genes: WP_026529850.1

9. L-serine deaminase, EC 4.3.1.19
   L-Serine -> Ammonium + Pyruvate  (cytosol)
   Genes: WP_026530815.1 or WP_035744710.1

10. D-serine deaminase, EC 4.3.1.18
   D-Serine -> Ammonium + Pyruvate  (cytosol)
   Genes: WP_026530815.1

11. L-threonine dehydrogenase, EC 1.1.1.103
   NAD+ + L-Threonine -> L-2-Amino-3-oxobutanoate + H+ + NADH  (cytosol)
   Genes: WP_026529849.1